One subsystem of Path2Models BMID000000140230, a genome-scale metabolic model of Candida dubliniensis (strain CD36 / ATCC MYA-646 / CBS 7987 / NCPF 3949 / NRRL Y-17841): 14 reactions and 16 genes.
The model assigns no subsystems; reactions are grouped by the KEGG pathway of their KEGG reaction, so a group may be only a fragment of its pathway. Arrows are two-way because the pipeline did not curate directions.

1. ATP:(R)-glycerate 3-phosphotransferase, EC 2.7.1.31
   H(+) + 3-phospho-D-glycerate + ADP <-> D-glycerate + ATP  (intracellular)
   Genes: CD36_34760
   KEGG R01514

2. D-Glyceraldehyde:NAD+ oxidoreductase, EC 1.2.1.3
   H2O + D-glyceraldehyde + NAD(+) <-> 2 H(+) + NADH(2-) + D-glycerate  (intracellular)
   Genes: ALD5 [CD36_17740]
   KEGG R01752

3. ATP:glycerone phosphotransferase, EC 2.7.1.29
   H(+) + ADP + glycerone phosphate <-> ATP + glycerone  (intracellular)
   Genes: DAK2 [CD36_08670]
   KEGG R01011

4. Glycerol:NADP+ oxidoreductase, EC 1.1.1.1, 1.1.1.2, 1.1.1.21, 1.1.1.72
   H(+) + D-glyceraldehyde + NADPH <-> NADP(+) + alditol  (intracellular)
   Genes: CD36_62710
   KEGG R01041

5. sn-glycerol-3-phosphate phosphohydrolase, EC 3.1.3.21
   H2O + sn-glycerol 3-phosphate(2-) <-> alditol + phosphate  (intracellular)
   Genes: RHR2 [CD36_80290] or GUT1 [CD36_30600]
   KEGG R00841

6. ATP:glycerol 3-phosphotransferase, EC 2.7.1.30
   H(+) + sn-glycerol 3-phosphate(2-) + ADP <-> ATP + alditol  (intracellular)
   Genes: GUT1 [CD36_30600] or RHR2 [CD36_80290]
   KEGG R00847

7. Phospholipid:1,2-diacyl-sn-glycerol O-acyltransferase, EC 2.3.1.158
   H(+) + phospholipid derivative + 1,2-diacyl-sn-glycerol <-> a triacylglycerol + monoacylglycerol phosphate  (intracellular)
   Genes: LRO1 [CD36_00820]
   KEGG R05333

8. triacylglycerol acylhydrolase, EC 3.1.1.3, 3.1.1.34, 3.1.1.79
   H2O + a triacylglycerol <-> H(+) + 1,2-diacyl-sn-glycerol + fatty acid anion  (intracellular)
   Genes: CD36_03220 or CD36_40950 or CD36_80370
   KEGG R01369, R02250

9. 1,2-diacyl-sn-glycerol 3-phosphate phosphohydrolase, EC 3.1.3.4, 3.1.3.81
   1,2-diacyl-sn-glycerol + phosphate <-> a 1,2-diacylglycerol-3-phosphate + H2O  (intracellular)
   Genes: SMP2 [CD36_16400] or CD36_15730
   KEGG R02239

10. acyl-CoA:1-acyl-sn-glycerol-3-phosphate 2-O-acyltransferase, EC 2.3.1.51
   a 1,2-diacylglycerol-3-phosphate + CoA <-> 1-acyl-sn-glycerol 3-phosphate + acyl-CoA  (intracellular)
   Genes: LPT1 [CD36_21750] or CD36_80370 or SLC1 [CD36_82560]
   KEGG R02241

11. acyl-CoA:sn-glycerol-3-phosphate 1-O-acyltransferase, EC 2.3.1.15
   CoA + 1-acyl-sn-glycerol 3-phosphate <-> acyl-CoA + sn-glycerol 3-phosphate(2-)  (intracellular)
   Genes: SCT2 [CD36_17480] or SCT1 [CD36_80750]
   KEGG R00851

12. acyl-CoA:1,2-diacyl-sn-glycerol O-acyltransferase, EC 2.3.1.20
   CoA + a triacylglycerol <-> acyl-CoA + 1,2-diacyl-sn-glycerol  (intracellular)
   Genes: CD36_03220 or CD36_40950 or CD36_80370
   KEGG R02251

13. 1,2-diacyl-sn-glycerol acylhydrolase, EC 3.1.1.-, 3.1.1.3, 3.1.1.79
   H2O + 1,2-diacyl-sn-glycerol <-> H(+) + a monoacylglycerol + fatty acid anion  (intracellular)
   Genes: CD36_03220 or CD36_40950 or CD36_80370
   KEGG R02687, R05209

14. ATP:1,2-diacylglycerol 3-phosphotransferase, EC 2.7.1.107
   H(+) + a 1,2-diacylglycerol-3-phosphate + ADP <-> ATP + 1,2-diacyl-sn-glycerol  (intracellular)
   Genes: CD36_15730 or SMP2 [CD36_16400]
   KEGG R02240

Subsystem: Glycerolipid metabolism